Organism: Vaccinium macrocarpon
Source: MapMan bin assignment (PLAZA 5.0)

Genes assigned to this bin (3):
- vmacro06719
- vmacro06721
- vmacro08977

MapMan bin: Photosynthesis > photophosphorylation > cytochrome b6/f complex > assembly > CCB cytochrome b6 maturation system (system IV) > assembly factor (CCB2)
Identifier: 1.1.2.9.1.2
Parent bin: Photosynthesis > photophosphorylation > cytochrome b6/f complex > assembly > CCB cytochrome b6 maturation system (system IV)
